Tetrahydrofolate interconversion in Enterobius vermicularis

Class: One-carbon metabolism. Proteins placed by automatic annotation (unreviewed entries).

Member: glycine hydroxymethyltransferase (EC 2.1.2.1). Genes: EVEC_LOCUS7374 (A0A0N4VBI2)
  (6R)-5,10-methylene-5,6,7,8-tetrahydrofolate + glycine + H2O = (6S)-5,6,7,8-tetrahydrofolate + L-serine [RHEA:15481]
Member: methenyltetrahydrofolate cyclohydrolase (EC 3.5.4.9); formate--tetrahydrofolate ligase (EC 6.3.4.3). Genes: EVEC_LOCUS7953 (A0A158QB72)
  (6R)-5,10-methenyltetrahydrofolate + H2O = (6R)-10-formyltetrahydrofolate + H(+) [RHEA:23700]
  (6S)-5,6,7,8-tetrahydrofolate + formate + ATP = (6R)-10-formyltetrahydrofolate + ADP + phosphate [RHEA:20221]
Other members. Genes: EVEC_LOCUS6733 (A0A0N4V9T9)
